Vesicle trafficking > exocytic trafficking > Exocyst complex > component SEC5
Carica papaya, MapMan bin assignment (PLAZA 5.0)

Identifier: 22.5.1.3
Parent bin: Vesicle trafficking > exocytic trafficking > Exocyst complex

Genes assigned to this bin (1):
- Cpa.g.sc21.193
